Heme O biosynthesis in Streptomyces adustus

Class: Porphyrin-containing compound metabolism. Proteins placed by automatic annotation (unreviewed entries).

Sub-pathway: heme O from protoheme
Step 1 of 1: heme o synthase (EC 2.5.1.141). Genes: ctaB (FNH09_29690, A0A5N8VJ76)
  heme b + (2E,6E)-farnesyl diphosphate + H2O = Fe(II)-heme o + diphosphate [RHEA:28070]
